Organism: Mesorhizobium atlanticum. Proteins placed by automatic annotation (unreviewed entries).

Sub-pathway: L-threonine from L-aspartate
Step 1 of 5: aspartate kinase (EC 2.7.2.4). Genes: DPM35_31460 (A0A330GH24)
  L-aspartate + ATP = 4-phospho-L-aspartate + ADP [RHEA:23776]
Step 2 of 5: aspartate-semialdehyde dehydrogenase (EC 1.2.1.11). Genes: asd (DPM35_18700, A0A330GPF2)
  L-aspartate 4-semialdehyde + phosphate + NADP(+) = 4-phospho-L-aspartate + NADPH + H(+) [RHEA:24284]
Step 4 of 5: homoserine kinase (EC 2.7.1.39). Genes: thrB (DPM35_03340, A0A330H474)
  L-homoserine + ATP = O-phospho-L-homoserine + ADP + H(+) [RHEA:13985]
Step 5 of 5: threonine synthase (EC 4.2.3.1). Genes: DPM35_03295 (A0A330H5B6)
  O-phospho-L-homoserine + H2O = L-threonine + phosphate [RHEA:10840]

Not placed at a step:
Other members. Genes: DPM35_12690 (A0A330GYF0)

Pathway: L-threonine biosynthesis (amino-acid biosynthesis) in Mesorhizobium atlanticum.
